UMP biosynthesis via de novo pathway in Novispirillum itersonii

Class: Pyrimidine metabolism. Proteins placed by automatic annotation (unreviewed entries).

Sub-pathway: (S)-dihydroorotate from bicarbonate
Step 1 of 3: carbamoyl-phosphate synthase (glutamine-hydrolyzing) (EC 6.3.5.5); glutaminase (EC 3.5.1.2). Genes: carA (FHS48_002829, A0A7W9ZH73)
  hydrogencarbonate + L-glutamine + 2 ATP + H2O = carbamoyl phosphate + L-glutamate + 2 ADP + phosphate + 2 H(+) [RHEA:18633]
  L-glutamine + H2O = L-glutamate + NH4(+) [RHEA:15889]
Step 1 of 3: carbamoyl-phosphate synthase (glutamine-hydrolyzing) (EC 6.3.5.5); carbamoyl-phosphate synthase (ammonia) (EC 6.3.4.16). Genes: carB (FHS48_002831, A0A7W9ZIS6)
  hydrogencarbonate + L-glutamine + 2 ATP + H2O = carbamoyl phosphate + L-glutamate + 2 ADP + phosphate + 2 H(+) [RHEA:18633]
  hydrogencarbonate + NH4(+) + 2 ATP = carbamoyl phosphate + 2 ADP + phosphate + 2 H(+) [RHEA:18029]
Step 2 of 3: aspartate carbamoyltransferase (EC 2.1.3.2). Genes: pyrB (FHS48_003229, A0A7X0DN68)
  carbamoyl phosphate + L-aspartate = N-carbamoyl-L-aspartate + phosphate + H(+) [RHEA:20013]
Step 3 of 3: dihydroorotase (EC 3.5.2.3). Genes: pyrC (FHS48_003230, A0A7X0DPZ3)
  (S)-dihydroorotate + H2O = N-carbamoyl-L-aspartate + H(+) [RHEA:24296]

Sub-pathway: orotate from (S)-dihydroorotate (quinone route)
Step 1 of 1: dihydroorotate dehydrogenase (quinone) (EC 1.3.5.2). Genes: pyrD (FHS48_001703, A0A7X0DLR4)
  (S)-dihydroorotate + a quinone = orotate + a quinol [RHEA:30187]

Sub-pathway: UMP from orotate
Step 1 of 2: orotate phosphoribosyltransferase (EC 2.4.2.10). Genes: pyrE (FHS48_002391, A0A7X0DME5)
  orotidine 5'-phosphate + diphosphate = orotate + 5-phospho-alpha-D-ribose 1-diphosphate [RHEA:10380]
Step 2 of 2: orotidine-5'-phosphate decarboxylase (EC 4.1.1.23). Genes: pyrF (FHS48_002152, A0A7W9ZFU3)
  orotidine 5'-phosphate + H(+) = UMP + CO2 [RHEA:11596]
